Organism: Pseudooceanicola albus. Proteins placed by automatic annotation (unreviewed entries).

Sub-pathway: glycine from L-serine
Step 1 of 1: glycine hydroxymethyltransferase (EC 2.1.2.1). Genes: glyA (GR170_04860, A0A6L7FYJ3)
  (6R)-5,10-methylene-5,6,7,8-tetrahydrofolate + glycine + H2O = (6S)-5,6,7,8-tetrahydrofolate + L-serine [RHEA:15481]

Pathway: glycine biosynthesis (amino-acid biosynthesis) in Pseudooceanicola albus.
